# Predicted complex CSNK2A2-HAGHL-NKAPL-TTLL7 and others
Organism: Homo sapiens
Complex Portal accession: CPX-14982

Components:
1. CSNK2A2 (Casein kinase II subunit alpha', UniProt P19784)
2. NKAPL (NKAP-like protein, UniProt Q5M9Q1)
3. HAGHL (Hydroxyacylglutathione hydrolase-like protein, UniProt Q6PII5)
4. TTLL7 (Tubulin polyglutamylase TTLL7, UniProt Q6ZT98)
5. VSX1 (Visual system homeobox 1, UniProt Q9NZR4)

hu.MAP: huMAP3_14425.1
Evidence: machine learning method evidence used in automatic assertion (ECO:0008004)